Organism: Monilinia laxa. Proteins placed by automatic annotation (unreviewed entries).

Sub-pathway: AMP from adenosine
Step 1 of 1: adenosine kinase (EC 2.7.1.20). Genes: EYC80_000475 (A0A5N6KAV4)
  adenosine + ATP = AMP + ADP + H(+) [RHEA:20824]

Pathway: AMP biosynthesis via salvage pathway (purine metabolism) in Monilinia laxa.
